A KEGG organism pathway
Organism: Niveispirillum cyanobacteriorum (Prokaryotes > Bacteria > Alphaproteobacteria > Niveispirillum)
Genes are placed on KEGG's reference pathway by orthology. The organism may not use every step.

## Genes
  C0V82_01130: 16S ribosomal RNA [K01977]
  C0V82_12670: 16S ribosomal RNA [K01977]
  C0V82_13610: 16S ribosomal RNA [K01977]
  C0V82_20870: 16S ribosomal RNA [K01977]
  C0V82_01140: 23S ribosomal RNA [K01980]
  C0V82_12680: 23S ribosomal RNA [K01980]
  C0V82_13620: 23S ribosomal RNA [K01980]
  C0V82_20860: 23S ribosomal RNA [K01980]
  rrf (C0V82_01145): 5S ribosomal RNA [K01985]
  rrf (C0V82_12685): 5S ribosomal RNA [K01985]
  rrf (C0V82_13625): 5S ribosomal RNA [K01985]
  rrf (C0V82_20855): 5S ribosomal RNA [K01985]
  C0V82_14875: 30S ribosomal protein S1 [K02945]
  rpsB (C0V82_06080): 30S ribosomal protein S2 [K02967]
  C0V82_15175: 30S ribosomal protein S3 [K02982]
  C0V82_16875: 30S ribosomal protein S4 [K02986]
  C0V82_15230: 30S ribosomal protein S5 [K02988]
  C0V82_02835: 30S ribosomal protein S6 [K02990]
  C0V82_15125: 30S ribosomal protein S7 [K02992]
  C0V82_15215: 30S ribosomal protein S8 [K02994]
  C0V82_17605: 30S ribosomal protein S9 [K02996]
  C0V82_15140: 30S ribosomal protein S10 [K02946]
  C0V82_15305: 30S ribosomal protein S11 [K02948]
  C0V82_15120: 30S ribosomal protein S12 [K02950]
  C0V82_15310: 30S ribosomal protein S13 [K02952]
  C0V82_15210: 30S ribosomal protein S14 [K02954]
  C0V82_09980: 30S ribosomal protein S15 [K02956]
  C0V82_10420: 30S ribosomal protein S16 [K02959]
  C0V82_15190: 30S ribosomal protein S17 [K02961]
  rpsR (C0V82_02830): 30S ribosomal protein S18 [K02963]
  C0V82_15165: 30S ribosomal protein S19 [K02965]
  C0V82_10895: 30S ribosomal protein S20 [K02968]
  rpsU (C0V82_15785): 30S ribosomal protein S21 [K02970]
  C0V82_15065: 50S ribosomal protein L1 [K02863]
  C0V82_15160: 50S ribosomal protein L2 [K02886]
  C0V82_15145: 50S ribosomal protein L3 [K02906]
  C0V82_15150: 50S ribosomal protein L4 [K02926]
  C0V82_15205: 50S ribosomal protein L5 [K02931]
  C0V82_15220: 50S ribosomal protein L6 [K02933]
  C0V82_02825: 50S ribosomal protein L9 [K02939]
  C0V82_15070: 50S ribosomal protein L10 [K02864]
  rplK (C0V82_15060): 50S ribosomal protein L11 [K02867]
  C0V82_15075: 50S ribosomal protein L7/L12 [K02935]
  C0V82_17610: 50S ribosomal protein L13 [K02871]
  C0V82_15195: 50S ribosomal protein L14 [K02874]
  C0V82_15240: 50S ribosomal protein L15 [K02876]
  C0V82_15180: 50S ribosomal protein L16 [K02878]
  C0V82_15295: 50S ribosomal protein L17 [K02879]
  C0V82_15225: 50S ribosomal protein L18 [K02881]
  C0V82_10405: 50S ribosomal protein L19 [K02884]
  C0V82_12600: 50S ribosomal protein L20 [K02887]
  rplU (C0V82_08670): 50S ribosomal protein L21 [K02888]
  C0V82_15170: 50S ribosomal protein L22 [K02890]
  C0V82_15155: 50S ribosomal protein L23 [K02892]
  C0V82_15200: 50S ribosomal protein L24 [K02895]
  C0V82_05865: 50S ribosomal protein L25 [K02897]
  C0V82_08665: 50S ribosomal protein L27 [K02899]
  C0V82_09470: 50S ribosomal protein L28 [K02902]
  C0V82_15185: 50S ribosomal protein L29 [K02904]
  C0V82_15235: 50S ribosomal protein L30 [K02907]
  rpmE (C0V82_01830): 50S ribosomal protein L31 [K02909]
  rpmF (C0V82_19040): 50S ribosomal protein L32 [K02911]
  rpmG (C0V82_10800): 50S ribosomal protein L33 [K02913]
  C0V82_08395: 50S ribosomal protein L34 [K02914]
  C0V82_12605: 50S ribosomal protein L35 [K02916]
  C0V82_08595: 50S ribosomal protein L36 [K02919]

Name of this pathway: Ribosome - Niveispirillum cyanobacteriorum
KEGG pathway ncb03010
Class: Genetic Information Processing > Translation
